EMBL GEMs Diaphorobacter polyhydroxybutyrativorans SL 205: Cofactor and Prosthetic Group Biosynthesis
Organism: Diaphorobacter polyhydroxybutyrativorans SL 205
140 reactions and 123 genes.
The model file names no subsystems; reactions are grouped by the subsystem or pathway that their identifiers have in BiGG, VMH, KEGG or MetaCyc, so a group may be only a fragment of its pathway.

reaction | equation | compartment | EC | gene rule | PMID
4-amino-4-deoxychorismate synthase | Chorismate + L-Glutamine => 4-amino-4-deoxychorismate + L-Glutamate | cytosol | 2.6.1.85 | BA022_RS18625 | -
4-aminobenzoate synthase | 4-amino-4-deoxychorismate => 4-Aminobenzoate + H+ + Pyruvate | cytosol | 4.1.3.38 | mltG or BA022_RS18625 | -
Dihydropteroate synthase | 4-Aminobenzoate + 6-hydroxymethyl-dihydropterin pyrophosphate => Dihydropteroate + Diphosphate | cytosol | 2.5.1.15 | folP | -
Dihydrofolate synthase | ATP + Dihydropteroate + L-Glutamate => ADP + 7,8-Dihydrofolate + H+ + Phosphate | cytosol | 6.3.2.17 | folC | -
Dihydrofolate reductase | 7,8-Dihydrofolate + H+ + Nicotinamide adenine dinucleotide phosphate - reduced <=> Nicotinamide adenine dinucleotide phosphate + 5,6,7,8-Tetrahydrofolate | cytosol | 1.5.1.3 | BA022_RS08445 | -
1-deoxy-D-xylulose 5-phosphate synthase | Glyceraldehyde 3-phosphate + H+ + Pyruvate => CO2 + 1-deoxy-D-xylulose 5-phosphate | cytosol | 2.2.1.7 | dxs | -
1-deoxy-D-xylulose reductoisomerase | 1-deoxy-D-xylulose 5-phosphate + H+ + Nicotinamide adenine dinucleotide phosphate - reduced => 2-C-methyl-D-erythritol 4-phosphate + Nicotinamide adenine dinucleotide phosphate | cytosol | 1.1.1.267 | ispC | -
2-C-methyl-D-erythritol 4-phosphate cytidylyltransferase | 2-C-methyl-D-erythritol 4-phosphate + CTP + H+ => 4-(cytidine 5'-diphospho)-2-C-methyl-D-erythritol + Diphosphate | cytosol | 2.7.7.60 | ispD | -
4-(cytidine 5'-diphospho)-2-C-methyl-D-erythritol kinase | 4-(cytidine 5'-diphospho)-2-C-methyl-D-erythritol + ATP => 2-phospho-4-(cytidine 5'-diphospho)-2-C-methyl-D-erythritol + ADP + H+ | cytosol | 2.7.1.148 | ispE | -
2-C-methyl-D-erythritol 2,4-cyclodiphosphate synthase | 2-phospho-4-(cytidine 5'-diphospho)-2-C-methyl-D-erythritol => 2-C-methyl-D-erythritol 2,4-cyclodiphosphate + CMP | cytosol | 4.6.1.12 | ispF | -
2C-methyl-D-erythritol 2,4 cyclodiphosphate dehydratase | 2-C-methyl-D-erythritol 2,4-cyclodiphosphate + Nicotinamide adenine dinucleotide - reduced => 1-hydroxy-2-methyl-2-(E)-butenyl 4-diphosphate + H2O + Nicotinamide adenine dinucleotide | cytosol | - | ispG | -
1-hydroxy-2-methyl-2-(E)-butenyl 4-diphosphate reductase (dmpp) | H+ + 1-hydroxy-2-methyl-2-(E)-butenyl 4-diphosphate + Nicotinamide adenine dinucleotide - reduced => Dimethylallyl diphosphate + H2O + Nicotinamide adenine dinucleotide | cytosol | 1.17.1.2 | ispH or WP_088888546.1 | -
Dimethylallyltranstransferase | Dimethylallyl diphosphate + Isopentenyl diphosphate => Geranyl diphosphate + Diphosphate | cytosol | 2.5.1.1 | WP_088887438.1 | -
Geranyltranstransferase | Geranyl diphosphate + Isopentenyl diphosphate => Farnesyl diphosphate + Diphosphate | cytosol | 2.5.1.10 | hpnD or WP_088887438.1 | -
Heme O synthase | Farnesyl diphosphate + H2O + Protoheme => Heme O + Diphosphate | cytosol | 2.5.1.- | cyoE | -
Octaprenyl pyrophosphate synthase | Farnesyl diphosphate + 5 Isopentenyl diphosphate => All-trans-Octaprenyl diphosphate + 5 Diphosphate | cytosol | 2.5.1.90 | WP_088888596.1 | -
1,4-dihydroxy-2-naphthoate octaprenyltransferase | 1,4-Dihydroxy-2-naphthoate + All-trans-Octaprenyl diphosphate => 2-Demethylmenaquinone 8 + CO2 + H+ + Diphosphate | cytosol | - | - | -
S-adenosylmethione:2-demethylmenaquinone methyltransferase | 2-Demethylmenaquinone 8 + S-Adenosyl-L-methionine => S-Adenosyl-L-homocysteine + H+ + Menaquinone 8 | cytosol | - | rraA or ubiE | -
L-aspartate oxidase | L-Aspartate + Menaquinone 8 => H+ + Iminoaspartate + Menaquinol 8 | cytosol | - | nadB | -
Quinolinate synthase | Dihydroxyacetone phosphate + Iminoaspartate => 2 H2O + Phosphate + Quinolinate | cytosol | 2.5.1.72 | nadA | -
Nicotinate-nucleotide diphosphorylase (carboxylating) | 2 H+ + 5-Phospho-alpha-D-ribose 1-diphosphate + Quinolinate => CO2 + Nicotinate D-ribonucleotide + Diphosphate | cytosol | 2.4.2.19 | modD or nadC | -
Hydroxybenzoate octaprenyltransferase | 4-Hydroxybenzoate + All-trans-Octaprenyl diphosphate => 3-Octaprenyl-4-hydroxybenzoate + Diphosphate | cytosol | 2.5.1.39 | ubiA | -
Octaprenyl-hydroxybenzoate decarboxylase | 3-Octaprenyl-4-hydroxybenzoate + H+ => 2-Octaprenylphenol + CO2 | cytosol | 4.1.1.98 | ubiD or BA022_RS00900 or (ubiD and BA022_RS00900) | -
2-Octaprenylphenol hydroxylase | 2-Octaprenylphenol + 0.5 O2 => 2-Octaprenyl-6-hydroxyphenol | cytosol | - | ubiB | -
Undecaprenyl diphosphate synthase | Farnesyl diphosphate + 8 Isopentenyl diphosphate => 8 Diphosphate + Undecaprenyl diphosphate | cytosol | 2.5.1, 2.5.1.31, 2.5.1. | uppS | -
1-hydroxy-2-methyl-2-(E)-butenyl 4-diphosphate reductase (ipdp) | H+ + 1-hydroxy-2-methyl-2-(E)-butenyl 4-diphosphate + Nicotinamide adenine dinucleotide - reduced => H2O + Isopentenyl diphosphate + Nicotinamide adenine dinucleotide | cytosol | 1.17.1.2 | ispH or WP_088888546.1 | -
Pyridoxine 5'-phosphate synthase | 1-deoxy-D-xylulose 5-phosphate + Nicotinamide adenine dinucleotide + O-Phospho-4-hydroxy-L-threonine => CO2 + H+ + 2 H2O + Nicotinamide adenine dinucleotide - reduced + Pyridoxine 5'-phosphate + Phosphate | cytosol | - | BA022_RS00670 and pdxA | -
Pyridoxine 5'-phosphate oxidase | O2 + Pyridoxine 5'-phosphate => Hydrogen peroxide + Pyridoxal 5'-phosphate | cytosol | 1.4.3.5 | pdxH or BA022_RS07885 | -
D-alanine transaminase | D-Alanine + Pyridoxal 5'-phosphate => Pyridoxamine 5'-phosphate + Pyruvate | cytosol | - | glyA | -
Hypothetical enyme | H2O + Pyridoxamine 5'-phosphate => Phosphate + Pyridoxamine | cytosol | 3.1.3.74 | - | -
Pyridoxamine kinase | ATP + Pyridoxamine => ADP + H+ + Pyridoxamine 5'-phosphate | cytosol | 2.7.1.35 | pdxK | -
Pyridoxamine 5'-phosphate oxidase | H2O + O2 + Pyridoxamine 5'-phosphate => Hydrogen peroxide + Ammonium + Pyridoxal 5'-phosphate | cytosol | 1.4.3.5 | pdxH or BA022_RS07885 | -
Alanine transaminase | L-Alanine + Pyridoxal 5'-phosphate => Pyridoxamine 5'-phosphate + Pyruvate | cytosol | - | glyA | -
Pyridoxine 5-phosphate phosphatase | H2O + Pyridoxine 5'-phosphate => Phosphate + Pyridoxine | cytosol | 3.1.3.74 | - | -
Pyridoxine kinase | ATP + Pyridoxine => ADP + H+ + Pyridoxine 5'-phosphate | cytosol | 2.7.1.35 | pdxK | -
Thiazole phosphate synthesis | ATP + L-Cysteine + 1-deoxy-D-xylulose 5-phosphate + L-Tyrosine => 4-Methyl-5-(2-phosphoethyl)-thiazole + L-Alanine + AMP + CO2 + H+ + H2O + Diphosphate + 4-Hydroxy-benzyl alcohol | cytosol | - | BA022_RS03635 or thiL | -
Thiamine-phosphate diphosphorylase | 2-Methyl-4-amino-5-hydroxymethylpyrimidine diphosphate + 4-Methyl-5-(2-phosphoethyl)-thiazole + H+ => Diphosphate + Thiamin monophosphate | cytosol | 2.5.1.3 | BA022_RS03630 or thiD | -
Thiamine-phosphate kinase | ATP + Thiamin monophosphate => ADP + Thiamine diphosphate | cytosol | 2.7.4.16 | thiL | -
Thiamin pyrophosphatase | H2O + Thiamine diphosphate => H+ + Phosphate + Thiamin monophosphate | cytosol | 3.6.1.15 | BA022_RS15595 | -
Gamma-glutamylcysteine synthetase | ATP + L-Cysteine + L-Glutamate => ADP + Gamma-L-Glutamyl-L-cysteine + H+ + Phosphate | cytosol | 6.3.2.2 | gshA | -
Glutathione synthetase | ATP + Gamma-L-Glutamyl-L-cysteine + Glycine => ADP + Reduced glutathione + H+ + Phosphate | cytosol | 6.3.2.3 | gshB | -
Formaldehyde glutathione ligase (spontaneous) | Formaldehyde + Reduced glutathione <=> Hydroxymethylglutathione | cytosol | 4.4.1.22 | none (spontaneous) | -
Formaldehyde dehydrogenase | Hydroxymethylglutathione + Nicotinamide adenine dinucleotide <=> S-Formylglutathione + H+ + Nicotinamide adenine dinucleotide - reduced | cytosol | 1.1.1, 1.1.1.284 | BA022_RS02285 | -
S-Formylglutathione hydralase | S-Formylglutathione + H2O => Formate + Reduced glutathione + H+ | cytosol | 3.1.2.12 | fghA | -
Glutathione oxidoreductase | Oxidized glutathione + H+ + Nicotinamide adenine dinucleotide phosphate - reduced <=> 2 Reduced glutathione + Nicotinamide adenine dinucleotide phosphate | cytosol | 1.8.1.7 | - | -
Glutamyl-tRNA synthetase | ATP + L-Glutamate + TRNA (Glu) => AMP + L-Glutamyl-tRNA(Glu) + Diphosphate | cytosol | 6.1.1.24 | gltX | -
Glutamyl-tRNA reductase | L-Glutamyl-tRNA(Glu) + H+ + Nicotinamide adenine dinucleotide phosphate - reduced => L-Glutamate 1-semialdehyde + Nicotinamide adenine dinucleotide phosphate + TRNA (Glu) | cytosol | 1.2.1.70 | hemA | -
Glutamate-1-semialdehyde aminotransferase | L-Glutamate 1-semialdehyde <=> 5-Amino-4-oxopentanoate | cytosol | 5.4.3.8 | hemL | -
Porphobilinogen synthase | 2 5-Amino-4-oxopentanoate => H+ + 2 H2O + Porphobilinogen | cytosol | 4.2.1.24 | hemB | -
Hydroxymethylbilane synthase | H2O + 4 Porphobilinogen => Hydroxymethylbilane + 4 Ammonium | cytosol | 4.3.1.8 | hemC | -
Uroporphyrinogen-III synthase | Hydroxymethylbilane => H2O + Uroporphyrinogen III | cytosol | 4.2.1.75 | BA022_RS01850 | -
Uroporphyrinogen methyltransferase | 2 S-Adenosyl-L-methionine + Uroporphyrinogen III => 2 S-Adenosyl-L-homocysteine + Dihydrosirohydrochlorin + H+ | cytosol | 2.1.1.107 | BA022_RS01845 or cobA or cobA | -
Sirohydrochlorin dehydrogenase (NAD) | Dihydrosirohydrochlorin + Nicotinamide adenine dinucleotide => H+ + Nicotinamide adenine dinucleotide - reduced + Sirohydrochlorin | cytosol | 1.3.1.76 | cobA | -
Sirohydrochlorin ferrochelatase | Fe2+ + Sirohydrochlorin => 3 H+ + Siroheme | cytosol | 4.99.1.4 | cobA | -
Uroporphyrinogen decarboxylase (uroporphyrinogen III) | 4 H+ + Uroporphyrinogen III => 4 CO2 + Coproporphyrinogen III | cytosol | 4.1.1.37 | hemE | -
Coproporphyrinogen oxidase (O2 required) | Coproporphyrinogen III + 2 H+ + O2 => 2 CO2 + 2 H2O + Protoporphyrinogen IX | cytosol | 1.3.3.3 | hemF | -
Protoporphyrinogen oxidase (aerobic) | 1.5 O2 + Protoporphyrinogen IX => 3 H2O + Protoporphyrin | cytosol | 1.3.3.4 | BA022_RS13920 or prmC | -
Ferrochelatase | Fe2+ + Protoporphyrin => 2 H+ + Protoheme | cytosol | 4.99.1.1 | hemH | -
Oxygen Independent coproporphyrinogen-III oxidase | 2 S-Adenosyl-L-methionine + Coproporphyrinogen III => 2 CO2 + 2 5'-Deoxyadenosine + 2 L-Methionine + Protoporphyrinogen IX | cytosol | 1.3.99.22 | hemN or hemW | -
5'-deoxyadenosine nuclosidase | 5'-Deoxyadenosine + H2O => 5'-deoxyribose + Adenine | cytosol | - | BA022_RS16435 | -
O-Phospho-4-hydroxy-L-threonine:2-oxoglutarate aminotransferase | L-Glutamate + 2-Oxo-3-hydroxy-4-phosphobutanoate <=> 2-Oxoglutarate + O-Phospho-4-hydroxy-L-threonine | cytosol | 2.6.1.52 | serC | -
S-adenosylmethione:2-demthylmenaquinole methyltransferase (menaquinone 8) | 2-Demethylmenaquinol 8 + S-Adenosyl-L-methionine => S-Adenosyl-L-homocysteine + H+ + Menaquinol 8 | cytosol | 2.1.1.163 | BA022_RS08955 or ubiE | -
4-amino-2-methyl-5-phosphomethylpyrimidine synthetase | 5-amino-1-(5-phospho-D-ribosyl)imidazole + H2O => 4-Amino-2-methyl-5-phosphomethylpyrimidine + 2 Formate + 4 H+ | cytosol | - | thiC | -
Phosphomethylpyrimidine kinase | 4-Amino-2-methyl-5-phosphomethylpyrimidine + ATP => 2-Methyl-4-amino-5-hydroxymethylpyrimidine diphosphate + ADP | cytosol | 2.7.4.7 | thiD or thiD | -
2-Methyl-4-amino-5-hydroxymethylpyrimidine diphosphatase | 2-Methyl-4-amino-5-hydroxymethylpyrimidine diphosphate + H2O => 4-Amino-2-methyl-5-phosphomethylpyrimidine + H+ + Phosphate | cytosol | - | BA022_RS15595 | -
4-amino-2-methyl-5-phosphomethylpyrimidine synthetase | 5-amino-1-(5-phospho-D-ribosyl)imidazole + H2O + Nicotinamide adenine dinucleotide => 4-Amino-2-methyl-5-phosphomethylpyrimidine + 2 Formate + 3 H+ + Nicotinamide adenine dinucleotide - reduced | cytosol | - | thiC | -
Aspartate 1-decarboxylase | L-Aspartate + H+ => Beta-Alanine + CO2 | cytosol | 4.1.1.15 | panD | -
Pantothenate synthase | Beta-Alanine + ATP + (R)-Pantoate => AMP + H+ + (R)-Pantothenate + Diphosphate | cytosol | 6.3.2.1 | panC | -
Pantothenate kinase | ATP + (R)-Pantothenate => D-4'-Phosphopantothenate + ADP + H+ | cytosol | 2.7.1.33 | BA022_RS12495 | -
L-aspartate oxidase | L-Aspartate + Ubiquinone-8 => H+ + Iminoaspartate + Ubiquinol-8 | cytosol | - | nadB | -
L-aspartate oxidase | L-Aspartate + Fumarate => H+ + Iminoaspartate + Succinate | cytosol | 1.5.99 | nadB | -
L-aspartate oxidase | L-Aspartate + O2 => H+ + Hydrogen peroxide + Iminoaspartate | cytosol | 1.4.3.16 | nadB | -
Biotin synthase (ala-L producing) | L-Cysteine + Dethiobiotin => L-Alanine + Biotin + 2 H+ | cytosol | - | bioB | -
Biotin synthase | Dethiobiotin + 2 Sulfur <=> Biotin + Hydrogen sulfide | cytosol | 2.8.1.6 | - | -
Biotin synthase | S-Adenosyl-L-methionine + Dethiobiotin + Sulfur => Biotin + 5'-Deoxyadenosine + H+ + L-Methionine | cytosol | 2.8.1.6 | bioB | -
Cobinamide adenyltransferase | ATP + Cobinamide + H+ <=> Adenosyl cobinamide + Inorganic triphosphate | cytosol | 2.5.1.17 | cobO | -
Cob(I)alamin adenosyltransferase | ATP + Cob(I)alamin + H+ <=> Adenosylcobalamin + Inorganic triphosphate | cytosol | 2.5.1.17 | cobO | -
Cobinamide adenyltransferase | ATP + Cobinamide + H2O => Adenosyl cobinamide + Phosphate + Diphosphate | cytosol | - | cobO | -
Cob(I)alamin adenosyltransferase | ATP + Cob(I)alamin + H2O => Adenosylcobalamin + Phosphate + Diphosphate | cytosol | 2.5.1.17 | cobO | -
Cyclic pyranopterin monophosphate synthase | GTP + H2O => Cyclic pyranopterin monophosphate + Diphosphate | cytosol | 4.1.99.18 | moaC and moaA | -
Molybdopterin synthase | Cyclic pyranopterin monophosphate + Cu2+ + 2 MoaD Protein with thiocarboxylate => 5 H+ + 2 MoaD Protein with carboxylate + Molybdopterin | cytosol | - | moaE and moaD | -
Molybdopterin synthase sulfurylase | ATP + H+ + MoaD Protein with carboxylate => MoaD Protein with bound AMP + Diphosphate | cytosol | - | BA022_RS18570 | -
MoaD sulfuration (nadh, assumed) | IscS with bound sulfur + MoaD Protein with bound AMP + Nicotinamide adenine dinucleotide - reduced => AMP + IscS sulfur acceptor protein + MoaD Protein with thiocarboxylate + Nicotinamide adenine dinucleotide | cytosol | - | moaD and BA022_RS06075 | -
ISC Cysteine desulfuration | L-Cysteine + IscS sulfur acceptor protein => L-Alanine + IscS with bound sulfur | cytosol | - | BA022_RS06075 | -
ISC [2Fe-2S] regeneration | [2Fe-1S] desulfurated iron-sulfur cluster + IscS with bound sulfur + IscU scaffold protein => 4 H+ + IscS sulfur acceptor protein + IscU with bound [2Fe-2S] cluster | cytosol | - | iscU and BA022_RS06075 | -
ISC [2Fe-2S] Synthesis II | Flavin adenine dinucleotide reduced + 2 Fe2+ + 2 IscS with bound sulfur + IscU with bound [2Fe-2S] cluster => Flavin adenine dinucleotide oxidized + 6 H+ + 2 IscS sulfur acceptor protein + IscU with two bound [2Fe-2S] clusters | cytosol | - | iscU and cyaY and BA022_RS06075 | -
ISC [4Fe-4S] Reduction | Flavin adenine dinucleotide reduced + 2 H+ + IscU with two bound [2Fe-2S] clusters => Flavin adenine dinucleotide oxidized + IscU with bound [4Fe-4S] cluster | cytosol | - | iscU | -
ISC [4Fe-4S] Transfer | 4 H+ + IscU with bound [4Fe-4S] cluster => [4Fe-4S] iron-sulfur cluster + IscU scaffold protein | cytosol | - | iscA and iscU | -
Iron-sulfur cluster damage (peroxide, spontaneous) | 2 [4Fe-4S] iron-sulfur cluster + 2 H+ + Hydrogen peroxide => 2 [3Fe-4S] damaged iron-sulfur cluster + 2 Fe3+ + 2 H2O | cytosol | - | none (spontaneous) | -
Iron-sulfur cluster repair | [3Fe-4S] damaged iron-sulfur cluster + Fe2+ => [4Fe-4S] iron-sulfur cluster | cytosol | - | ytfE | -
Lipoate synthase | [4Fe-4S] iron-sulfur cluster + 2 S-Adenosyl-L-methionine + H+ + Nicotinamide adenine dinucleotide + Octanoate (protein bound) => [2Fe-2S] iron-sulfur cluster + 2 5'-Deoxyadenosine + 2 Fe2+ + Lipoate (protein bound) + 2 L-Methionine + Nicotinamide adenine dinucleotide - reduced | cytosol | - | lipA | -
Biotin synthase | [2Fe-2S] iron-sulfur cluster + S-Adenosyl-L-methionine + Dethiobiotin => [2Fe-1S] desulfurated iron-sulfur cluster + Biotin + 5'-Deoxyadenosine + H+ + L-Methionine | cytosol | - | bioB | -
ISC [2Fe-2S] Transfer | 4 H+ + IscU with bound [2Fe-2S] cluster => [2Fe-2S] iron-sulfur cluster + IscU scaffold protein | cytosol | - | iscA and iscU | -
Molybdopterin adenylyltransferase | ATP + H+ + Molybdopterin => Adenylated molybdopterin + Diphosphate | cytosol | 2.7.7.75 | mog | -
Bis-molybdenum cofactor synthase | Molybdenum cofactor + Adenylated molybdopterin => AMP + Bis-molybdenum cofactor + Cu2+ | cytosol | - | moeA | -
Bis-molybdopterin guanine dinucleotide synthase (single GDP) | Bis-molybdenum cofactor + GTP + H+ => Bis-molybdopterin mono-guanine dinucleotide + Diphosphate | cytosol | - | mobB or mobA or BA022_RS18795 or (mobB and mobA) | -
Bis-molybdopterin guanine dinucleotide synthase | Bis-molybdopterin mono-guanine dinucleotide + GTP + H+ => Bis-molybdopterin guanine dinucleotide + Diphosphate | cytosol | - | mobB or mobA or BA022_RS18795 or (mobB and mobA) | -
Molybdenum cofactor synthase | 2 H+ + Molybdate + Adenylated molybdopterin => AMP + Cu2+ + H2O + Molybdenum cofactor | cytosol | - | moeA | -
3,4-Dihydroxy-2-butanone-4-phosphate synthase | D-Ribulose 5-phosphate => 3,4-dihydroxy-2-butanone 4-phosphate + Formate + H+ | cytosol | 4.1.99.12 | ribBA or ribB | -
Riboflavin synthase | 4-(1-D-Ribitylamino)-5-aminouracil + 3,4-dihydroxy-2-butanone 4-phosphate => 6,7-Dimethyl-8-(1-D-ribityl)lumazine + 2 H2O + Phosphate | cytosol | 2.5.1.78 | BA022_RS15575 or ribH | -
Riboflavin synthase | 2 6,7-Dimethyl-8-(1-D-ribityl)lumazine => 4-(1-D-Ribitylamino)-5-aminouracil + Riboflavin | cytosol | 2.5.1.9 | ribH | -
Riboflavin kinase | ATP + Riboflavin => ADP + FMN + H+ | cytosol | 2.7.1.26 | BA022_RS00055 or BA022_RS17540 | -
FMN adenylyltransferase | ATP + FMN + H+ => Flavin adenine dinucleotide oxidized + Diphosphate | cytosol | 2.7.7.2 | BA022_RS00055 | -
FMN reductase | FMN + H+ + Nicotinamide adenine dinucleotide - reduced => Reduced FMN + Nicotinamide adenine dinucleotide | cytosol | 1.5.1.42 | BA022_RS06615 or BA022_RS15030 | -
FMN reductase | FMN + H+ + Nicotinamide adenine dinucleotide phosphate - reduced => Reduced FMN + Nicotinamide adenine dinucleotide phosphate | cytosol | 1.5.1.39 | BA022_RS06615 | -
1,4-dihydroxy-2-napthoyl-CoA synthase | H+ + O-Succinylbenzoyl-CoA => 1,4-dihydroxy-2-napthoyl-CoA + H2O | cytosol | - | - | -
1,4-dihydroxy-2-napthoyl-CoA thioesterase | 1,4-dihydroxy-2-napthoyl-CoA + H2O => Coenzyme A + 1,4-Dihydroxy-2-naphthoate + H+ | cytosol | - | BA022_RS02435 | -
Erythrose 4-phosphate dehydrogenase | D-Erythrose 4-phosphate + H2O + Nicotinamide adenine dinucleotide <=> 4-Phospho-D-erythronate + 2 H+ + Nicotinamide adenine dinucleotide - reduced | cytosol | 1.2.1.72 | gap | -
Erythronate 4-phosphate (4per) dehydrogenase | 4-Phospho-D-erythronate + Nicotinamide adenine dinucleotide <=> H+ + Nicotinamide adenine dinucleotide - reduced + 2-Oxo-3-hydroxy-4-phosphobutanoate | cytosol | 1.1.1.290 | - | -
GDP diphosphokinase | ATP + GDP => AMP + H+ + Guanosine 3',5'-bis(diphosphate) | cytosol | 2.7.6.5 | BA022_RS10720 or WP_088886315.1 | -
Guanosine-3',5'-bis(diphosphate) 3'-diphosphatase | H2O + Guanosine 3',5'-bis(diphosphate) => GDP + Diphosphate | cytosol | 3.1.7.2 | BA022_RS10720 | -
Glutathione hydralase (periplasmic) | Reduced glutathione + H2O => Cys-Gly + L-Glutamate | periplasm | 3.4.19, 3.4.19.13 | ggt | -
GTP cyclohydrolase I | GTP + H2O => 2-Amino-4-hydroxy-6-(erythro-1,2,3-trihydroxypropyl)dihydropteridine triphosphate + Formate + H+ | cytosol | 3.5.4.16 | folE | -
Dihydroneopterin triphosphate pyrophosphatase | 2-Amino-4-hydroxy-6-(erythro-1,2,3-trihydroxypropyl)dihydropteridine triphosphate + H2O => Dihydroneopterin monophosphate + H+ + Diphosphate | cytosol | 3.6.1.67 | BA022_RS11110 or recQ or WP_088887061.1 or WP_088887417.1 or WP_088887515.1 or BA022_RS11175 | -
Dihydroneopterin monophosphate dephosphorylase | Dihydroneopterin monophosphate + H2O => Dihydroneopterin + Phosphate | cytosol | 3.6.1.- | BA022_RS11110 or recQ or arsA or WP_088887061.1 or WP_088887417.1 | -
Dihydroneopterin aldolase reversible | Dihydroneopterin <=> 6-hydroxymethyl dihydropterin + Glycolaldehyde | cytosol | 4.1.2.25 | - | -
6-hydroxymethyl-dihydropterin pyrophosphokinase | 6-hydroxymethyl dihydropterin + ATP => 6-hydroxymethyl-dihydropterin pyrophosphate + AMP + H+ | cytosol | 2.7.6.3 | folK | -
GTP cyclohydrolase II (25drapp) | GTP + 3 H2O => 2,5-Diamino-6-(ribosylamino)-4-(3H)-pyrimidinone 5'-phosphate + Formate + 2 H+ + Diphosphate | cytosol | 3.5.4.25 | ribBA | -
Diaminohydroxyphosphoribosylaminopryrimidine deaminase (25drapp) | 2,5-Diamino-6-(ribosylamino)-4-(3H)-pyrimidinone 5'-phosphate + H+ + H2O => 5-Amino-6-(5'-phosphoribosylamino)uracil + Ammonium | cytosol | 3.5.4.26 | WP_088886294.1 | -
5-amino-6-(5-phosphoribosylamino)uracil reductase | 5-Amino-6-(5'-phosphoribosylamino)uracil + H+ + Nicotinamide adenine dinucleotide phosphate - reduced => 5-Amino-6-(5'-phosphoribitylamino)uracil + Nicotinamide adenine dinucleotide phosphate | cytosol | 1.1.1.193 | WP_088886294.1 | -
Pyrimidine phosphatase | 5-Amino-6-(5'-phosphoribitylamino)uracil + H2O => 4-(1-D-Ribitylamino)-5-aminouracil + Phosphate | cytosol | 3.1.3.- | aceK | -
GTP diphosphokinase | ATP + GTP => AMP + Guanosine 3'-diphosphate 5'-triphosphate + H+ | cytosol | 2.7.6.5 | WP_088886315.1 | -
Guanosine 3'-diphosphate 5'-triphosphate 3'-diphosphatase | Guanosine 3'-diphosphate 5'-triphosphate + H2O => GTP + Diphosphate | cytosol | 3.1.7.2 | BA022_RS10720 | -
Guanosine-5'-triphosphate,3'-diphosphate diphosphatase | Guanosine 3'-diphosphate 5'-triphosphate + H2O => H+ + Phosphate + Guanosine 3',5'-bis(diphosphate) | cytosol | 3.6.1.40 | BA022_RS06790 | -
Hydroxymethylpyrimidine kinase (ATP) | 4-Amino-5-hydroxymethyl-2-methylpyrimidine + ATP => 4-Amino-2-methyl-5-phosphomethylpyrimidine + ADP + H+ | cytosol | 2.7.1.49 | thiD or pdxK or thiD | -
Lipoyl(octanoyl) transferase | H+ + Octanoyl-ACP (n-C8:0ACP) => Acyl carrier protein + Octanoate (protein bound) | cytosol | - | WP_012655373.1 | -
3-methyl-2-oxobutanoate hydroxymethyltransferase | 3-Methyl-2-oxobutanoate + H2O + 5,10-Methylenetetrahydrofolate => 2-Dehydropantoate + 5,6,7,8-Tetrahydrofolate | cytosol | 2.1.2.11 | panB | -
2-dehydropantoate 2-reductase | 2-Dehydropantoate + H+ + Nicotinamide adenine dinucleotide phosphate - reduced => Nicotinamide adenine dinucleotide phosphate + (R)-Pantoate | cytosol | 1.1.1.169 | BA022_RS01315 | -
NAD diphosphatase | H2O + Nicotinamide adenine dinucleotide => AMP + 2 H+ + NMN | cytosol | 3.6.1.9 | BA022_RS01815 or ligA | -
Nicotinamide-nucleotide adenylyltransferase | ATP + H+ + NMN => Nicotinamide adenine dinucleotide + Diphosphate | cytosol | 2.7.7.18 | BA022_RS11595 | -
NAD kinase | ATP + Nicotinamide adenine dinucleotide => ADP + H+ + Nicotinamide adenine dinucleotide phosphate | cytosol | 2.7.1.23 | BA022_RS10810 | -
NAD nucleosidase | H2O + Nicotinamide adenine dinucleotide => ADPribose + H+ + Nicotinamide | cytosol | 3.5.1.- | - | -
Nicotinamidase | H2O + Nicotinamide => Nicotinate + Ammonium | cytosol | 3.5.1.19 | BA022_RS10775 | -
Nicotinic acid mononucleotide pyrophosphorylase | ATP + H2O + Nicotinate + 5-Phospho-alpha-D-ribose 1-diphosphate => ADP + Nicotinate D-ribonucleotide + Phosphate + Diphosphate | cytosol | 6.3.4.21 | pncB | -
NAD synthase (nh3) | ATP + Deamino-NAD+ + Ammonium => AMP + H+ + Nicotinamide adenine dinucleotide + Diphosphate | cytosol | 6.3.1.5 | BA022_RS03520 or mnmA | -
Phosphopantothenoylcysteine decarboxylase | N-((R)-4-Phosphopantothenoyl)-L-cysteine + H+ => CO2 + Pantetheine 4'-phosphate | cytosol | 4.1.1.36 | coaBC | -
Pantetheine-phosphate adenylyltransferase | ATP + H+ + Pantetheine 4'-phosphate => Dephospho-CoA + Diphosphate | cytosol | 2.7.7.3 | coaD | -
Dephospho-CoA kinase | ATP + Dephospho-CoA => ADP + Coenzyme A + H+ | cytosol | 2.7.1.24 | WP_088887538.1 | -
Pyridoxal kinase | ATP + Pyridoxal => ADP + H+ + Pyridoxal 5'-phosphate | cytosol | 2.7.1.35 | pdxK | -
Ribosylnicotinamide kinase | ATP + N Ribosylnicotinamide C11H15N2O5 => ADP + H+ + NMN | cytosol | 2.7.1.22 | WP_088886560.1 | -

Genes: BA022_RS15595, BA022_RS16435, mltG, BA022_RS18625, glyA, BA022_RS08955, ubiE, rraA, thiC, WP_088886294.1, panD, nadB, moeA, mobB, mobA, BA022_RS18795, bioB, cobO, ispE, moaC, moaA, hemF, hemN, hemW, ribBA, ribB, BA022_RS08445, folC, BA022_RS02435, folP, WP_088887438.1, ispH, WP_088888546.1, BA022_RS11110, recQ, arsA, WP_088887061.1, WP_088887417.1, WP_088887515.1, BA022_RS11175, WP_088887538.1, BA022_RS01315, ispC, dxs, gap, BA022_RS02285, hemH, ytfE, BA022_RS00055, BA022_RS06615, BA022_RS15030, hemL, BA022_RS10720, WP_088886315.1, gshA, hemA, gltX, hpnD, ggt, gshB, folE, BA022_RS06790, ubiA, cyoE, hemC, thiD, pdxK, folK, iscU, BA022_RS06075, cyaY, iscA, WP_012655373.1, lipA, ispG, ispF, ispD, moaD, panB, mog, moaE, BA022_RS18570, BA022_RS01815, ligA, BA022_RS10810, BA022_RS03520, mnmA, pncB, BA022_RS11595, BA022_RS10775, modD, nadC, WP_088888596.1, serC, ubiD, BA022_RS00900, ubiB, panC, pdxH, BA022_RS07885, BA022_RS00670, pdxA, aceK, BA022_RS12495, hemB, coaBC, BA022_RS13920, prmC, coaD, nadA, BA022_RS17540, BA022_RS15575, ribH, WP_088886560.1, fghA, cobA, BA022_RS03635, thiL, BA022_RS03630, uppS, BA022_RS01845, BA022_RS01850, hemE